Organism: Noviherbaspirillum saxi. Proteins placed by automatic annotation (unreviewed entries).

Sub-pathway: UDP-N-acetyl-alpha-D-glucosamine from N-acetyl-alpha-D-glucosamine 1-phosphate
Step 1 of 1: UDP-N-acetylglucosamine diphosphorylase (EC 2.7.7.23); glucosamine-1-phosphate N-acetyltransferase (EC 2.3.1.157). Genes: glmU (D3871_15520, A0A3A3FZY5)
  N-acetyl-alpha-D-glucosamine 1-phosphate + UTP + H(+) = UDP-N-acetyl-alpha-D-glucosamine + diphosphate [RHEA:13509]
  alpha-D-glucosamine 1-phosphate + acetyl-CoA = N-acetyl-alpha-D-glucosamine 1-phosphate + CoA + H(+) [RHEA:13725]

Pathway: UDP-N-acetyl-alpha-D-glucosamine biosynthesis (nucleotide-sugar biosynthesis) in Noviherbaspirillum saxi.
